Organism: Legionella antarctica. Proteins placed by automatic annotation (unreviewed entries).

Sub-pathway: FAD from FMN
Step 1 of 1: FAD synthase (EC 2.7.7.2); riboflavin kinase (EC 2.7.1.26). Genes: ribF (TUM19329_22670, A0A6F8T7G4)
  FMN + ATP + H(+) = FAD + diphosphate [RHEA:17237]
  riboflavin + ATP = FMN + ADP + H(+) [RHEA:14357]

Pathway: FAD biosynthesis (cofactor biosynthesis) in Legionella antarctica.
